Glycolysis/gluconeogenesis in Collinsella aerofaciens ERR2230078
Subsystem of AGORA2 Collinsella aerofaciens ERR2230078, a genome-scale metabolic model of Collinsella aerofaciens ERR2230078, version 2.01. It holds 26 reactions and 24 genes.

- Ethanol + NAD+ ⇌ Acetaldehyde + H+ + NADH in the cytosol. alcohol dehydrogenase (ethanol) (EC 1.1.1.1, 1.1.1.71), encoded by ERR2230078.contigs.RAST.CDS.1064 or ERR2230078.contigs.RAST.CDS.1932.
- Acetaldehyde + H2O + NAD+ → Acetate + 2 H+ + NADH in the cytosol. Aldehyde Dehydrogenase (Acetaldehyde, NAD) (EC 1.2.1.3, 1.2.1.5), encoded by ERR2230078.contigs.RAST.CDS.1063 or ERR2230078.contigs.RAST.CDS.1046.
- Acetate + ATP + CoA → Acetyl-CoA + AMP + Diphosphate in the cytosol. Acetyl Coenzyme A Synthetase (EC 6.2.1.1), no gene assigned.
- D-Glycerate 2-phosphate ⇌ H2O + Phosphoenolpyruvate in the cytosol. Enolase (EC 4.2.1.11), encoded by ERR2230078.contigs.RAST.CDS.294.
- ADP + H+ + Phosphoenolpyruvate → ATP + Pyruvate in the cytosol. Pyruvate Kinase (EC 2.7.1.40), encoded by ERR2230078.contigs.RAST.CDS.847.
- L-lactate + NAD+ ⇌ H+ + NADH + Pyruvate in the cytosol. L-Lactate Dehydrogenase (EC 1.1.1.27), encoded by ERR2230078.contigs.RAST.CDS.562 or ERR2230078.contigs.RAST.CDS.340.
- ATP + phosphate + Pyruvate → AMP + H+ + Phosphoenolpyruvate + Diphosphate in the cytosol. Pyruvate,phosphate dikinase. (EC 2.7.9.1), encoded by ERR2230078.contigs.RAST.CDS.1913.
- ATP + D-Fructose 1-phosphate → ADP + D-Fructose 1,6-bisphosphate + H+ in the cytosol. fructose-1-phosphate kinase (EC 2.7.1.56), encoded by unknown gene and (ERR2230078.contigs.RAST.CDS.131 or ERR2230078.contigs.RAST.CDS.1832).
- D-Fructose 1,6-bisphosphate ⇌ Dihydroxyacetone phosphate + Glyceraldehyde 3-phosphate in the cytosol. Fructose-Bisphosphate Aldolase (EC 4.1.2.13), encoded by ERR2230078.contigs.RAST.CDS.1016.
- Dihydroxyacetone phosphate ⇌ Glyceraldehyde 3-phosphate in the cytosol. Triose-Phosphate Isomerase (EC 5.3.1.1), encoded by ERR2230078.contigs.RAST.CDS.821.
- Glyceraldehyde 3-phosphate + NAD+ + phosphate ⇌ 3-Phospho-D-glyceroyl phosphate + H+ + NADH in the cytosol. Glyceraldehyde-3-Phosphate Dehydrogenase (EC 1.2.1.12, 1.2.1.59), encoded by ERR2230078.contigs.RAST.CDS.819.
- 3-Phospho-D-glyceroyl phosphate + H2O → 3-Phospho-D-glycerate + H+ + phosphate in the cytosol. Acylphosphatase (EC 3.6.1.7), encoded by ERR2230078.contigs.RAST.CDS.513.
- 3-Phospho-D-glycerate + ATP ⇌ 3-Phospho-D-glyceroyl phosphate + ADP in the cytosol. Phosphoglycerate Kinase (EC 2.7.2.3), encoded by ERR2230078.contigs.RAST.CDS.820.
- D-Glycerate 2-phosphate ⇌ 3-Phospho-D-glycerate in the cytosol. Phosphoglycerate Mutase (EC 5.4.2.1, 5.4.2.11, 5.4.2.12), encoded by ERR2230078.contigs.RAST.CDS.822.
- D-Fructose 1,6-bisphosphate + H2O → D-Fructose 6-phosphate + phosphate in the cytosol. Fructose-Bisphosphatase (EC 3.1.3.11), encoded by ERR2230078.contigs.RAST.CDS.994.
- beta-D-glucose 6-phosphate ⇌ D-Fructose 6-phosphate in the cytosol. beta-D-Glucose 6-phosphate ketol-isomerase (EC 5.3.1.9), encoded by ERR2230078.contigs.RAST.CDS.534.
- ATP + D-Fructose 6-phosphate → ADP + D-Fructose 1,6-bisphosphate + H+ in the cytosol. Phosphofructokinase (EC 2.7.1.11), encoded by ERR2230078.contigs.RAST.CDS.1779.
- D-Glucose 6-phosphate ⇌ D-Fructose 6-phosphate in the cytosol. Glucose-6-Phosphate Isomerase (EC 5.3.1.9), encoded by ERR2230078.contigs.RAST.CDS.534.
- beta D-glucose ⇌ D-glucose in the cytosol. aldose 1-epimerase (glucose), reversible (EC 5.1.3.3), encoded by ERR2230078.contigs.RAST.CDS.1850.
- ATP + D-glucose → ADP + D-Glucose 6-phosphate + H+ in the cytosol. Hexokinase (D-Glucose:ATP) (EC 2.7.1.1, 2.7.1.2), encoded by ERR2230078.contigs.RAST.CDS.320.
- D-Glucose 6-phosphate ⇌ beta-D-glucose 6-phosphate in the cytosol. alpha-D-Glucose 6-phosphate ketol-isomerase (EC 5.3.1.9), encoded by ERR2230078.contigs.RAST.CDS.534.
- D-Glucose 1-phosphate ⇌ D-Glucose 6-phosphate in the cytosol. Phosphoglucomutase (EC 5.4.2.2, 5.4.2.5, 5.4.2.8), no gene assigned.
- ATP + D-Glucose 1-phosphate + H+ → ADP alpha-D-glucoside(2-) + Diphosphate in the cytosol. glucose-1-phosphate adenylyltransferase (EC 2.7.7.27), encoded by ERR2230078.contigs.RAST.CDS.1176 and ERR2230078.contigs.RAST.CDS.1177.
- ATP + beta D-glucose → ADP + beta-D-glucose 6-phosphate + H+ in the cytosol. ATPD-glucose 6-phosphotransferase (EC 2.7.1.1), encoded by ERR2230078.contigs.RAST.CDS.320.
- ATP + D-Tagatose 6-phosphate → ADP + H+ + D-Tagatose 1,6-biphosphate in the cytosol. Phosphofructokinase (EC 2.7.1.11), encoded by (unknown gene and (ERR2230078.contigs.RAST.CDS.1832 or ERR2230078.contigs.RAST.CDS.131)) or ERR2230078.contigs.RAST.CDS.1779.
- D-Glyceraldehyde + H2O + NAD+ ⇌ D-glycerate + 2 H+ + NADH in the cytosol. D-Glyceraldehyde:NAD+ Oxidoreductase Ec:1.2.1.3, encoded by ERR2230078.contigs.RAST.CDS.1063 or ERR2230078.contigs.RAST.CDS.1046.